L-threonine biosynthesis in Fusarium kuroshium

Class: Amino-acid biosynthesis. Proteins placed by automatic annotation (unreviewed entries).

Sub-pathway: L-threonine from L-aspartate
Step 2 of 5: aspartate-semialdehyde dehydrogenase (EC 1.2.1.11). Genes: CDV36_005877 (A0A3M2SA44)
  L-aspartate 4-semialdehyde + phosphate + NADP(+) = 4-phospho-L-aspartate + NADPH + H(+) [RHEA:24284]
Step 3 of 5: homoserine dehydrogenase (EC 1.1.1.3). Genes: CDV36_009390 (A0A3M2S078)
  L-homoserine + NADP(+) = L-aspartate 4-semialdehyde + NADPH + H(+) [RHEA:15761]
Step 4 of 5: homoserine kinase (EC 2.7.1.39). Genes: CDV36_013708 (A0A3M2RMX6)
  L-homoserine + ATP = O-phospho-L-homoserine + ADP + H(+) [RHEA:13985]
